Glycolate biosynthesis in Vreelandella songnenensis

Class: Organic acid metabolism. Proteins placed by automatic annotation (unreviewed entries).

Sub-pathway: glycolate from 2-phosphoglycolate
Step 1 of 1: phosphoglycolate phosphatase (EC 3.1.3.18). Genes: B0H98_11262 (A0A2T0UUA0)
  2-phosphoglycolate + H2O = glycolate + phosphate [RHEA:14369]
